Nucleotides and nucleic acids in Thermosediminibacter oceani DSM 16646
Subsystem of EMBL GEMs Thermosediminibacter oceani DSM 16646, a genome-scale metabolic model of Thermosediminibacter oceani DSM 16646. It holds 6 reactions and 5 genes.
The model file names no subsystems; reactions are grouped by the subsystem or pathway that their identifiers have in BiGG, VMH, KEGG or MetaCyc, so a group may be only a fragment of its pathway.

- H2O + 3'-AMP -> Adenosine + Phosphate in the cytosol. 3  nucleotidase  3  AMP (EC 3.1.3.6), encoded by WP_013276427.1.
- H2O + 3'-UMP -> Phosphate + Uridine in the cytosol. 3  nucleotidase  3  UMP (EC 3.1.3.6), encoded by WP_013276427.1.
- H2O + 3'-cmp -> Cytidine + Phosphate in the cytosol. 3  nucleotidase  3  cMP (EC 3.1.3.6), encoded by WP_013276427.1.
- H2O + 3'-GMP -> Guanosine + Phosphate in the cytosol. 3  nucleotidase  guanosine 3  phosphate (EC 3.1.3.6), encoded by WP_013276427.1.
- ATP + N2-Formyl-N1-(5-phospho-D-ribosyl)glycinamide + L-Glutamine + H2O -> ADP + 2-(Formamido)-N1-(5-phospho-D-ribosyl)acetamidine + L-Glutamate + 2 H+ + Phosphate in the cytosol. Phosphoribosylformylglycinamidine synthase (EC 6.3.5.3), encoded by WP_013276282.1 and WP_013276283.1 and WP_013276284.1.
- ATP + 2-(Formamido)-N1-(5-phospho-D-ribosyl)acetamidine -> ADP + 5-amino-1-(5-phospho-D-ribosyl)imidazole + H+ + Phosphate in the cytosol. Phosphoribosylaminoimidazole synthetase (EC 6.3.3.1), encoded by WP_013276280.1.

Genes: WP_013276427.1, WP_013276280.1, WP_013276282.1, WP_013276283.1, WP_013276284.1